# Solute transport > carrier-mediated transport > DMT superfamily > glutathione transporter (CLT)

Organism: Spirodela polyrhiza
Source: MapMan bin assignment (PLAZA 5.0)

Genes assigned to this bin (2):
- Spipo3G0060700
- Spipo9G0021300

Identifier: 24.2.1.3
Parent bin: Solute transport > carrier-mediated transport > DMT superfamily
